Clusters of the STRING functional association network
Organism: Acinetobacter tjernbergiae

Mixed, incl. AraC-type arabinose-binding/dimerisation domain, and Transcription regulator HTH, GntR: F990_02592; F990_02593; F990_01621; F990_01620; F990_00276
Mixed, incl. LysE type translocator, and Valine transport: F990_02366; F990_02286; F990_02287; F990_02288; F990_02289; F990_02290; F990_01960; F990_01196; F990_00575; F990_00574
Mixed, incl. Valine transport, and AraC-type arabinose-binding/dimerisation domain: F990_02286; F990_02287; F990_02288; F990_02289; F990_02290
Mixed, incl. AsnC-type HTH domain, and Tetracyclin repressor-like, C-terminal domain superfamily: F990_02343; F990_02148; F990_02021; F990_01881; F990_01880; F990_01845; F990_01844; F990_02953; F990_02952; F990_02951; F990_02950; F990_01640; F990_01639; F990_01943; F990_01942; F990_01941; F990_01940; F990_02763; F990_02799; F990_02806; F990_01189; F990_01190; F990_00532; F990_00531; F990_00530; F990_00159
Mixed, incl. Tetracyclin repressor-like, C-terminal domain superfamily, and Acetyltransferase (GNAT) family: F990_02148; F990_02021; F990_01845; F990_01844; F990_01943; F990_01942; F990_01941; F990_01940; F990_02763; F990_02806; F990_01189; F990_01190; F990_00532; F990_00531; F990_00530
Mixed, incl. Tetracyclin repressor-like, C-terminal domain superfamily, and HPP family: F990_02148; F990_02021; F990_01943; F990_01942; F990_01941; F990_01940; F990_02763; F990_00532; F990_00531; F990_00530
Tetracyclin repressor-like, C-terminal domain superfamily, and HPP family: F990_01943; F990_01942; F990_01941; F990_01940; F990_02763
Acetyltransferase (GNAT) family, and Enoyl-(Acyl carrier protein) reductase: F990_01845; F990_01844; F990_02806; F990_01189; F990_01190
AsnC-type HTH domain, and Isochorismatase-like: F990_02343; F990_01881; F990_01880; F990_01640; F990_01639; F990_02799; F990_00159
Mostly uncharacterized, incl. Amine oxidase, and Cytochrome b562: F990_02127; F990_02128; F990_01730; F990_01727; F990_01119; F990_01118; F990_01117; F990_01116; F990_01115; F990_01114; F990_02847; F990_02443; F990_02444; F990_02445; F990_02446; F990_01299; F990_01298; F990_02517; F990_00230; F990_00229; F990_00950; F990_00962
Mostly uncharacterized, incl. Amine oxidase, and Cytochrome b562: F990_01727; F990_01119; F990_01118; F990_01117; F990_01116; F990_01115; F990_01114; F990_02443; F990_02444; F990_02445; F990_02446; F990_02517; F990_00950; F990_00962
Mixed, incl. Cytochrome b562, and Activator of Hsp90 ATPase homolog 1-like protein: F990_01727; F990_02443; F990_02444; F990_02445; F990_02446; F990_02517; F990_00950; F990_00962
Mixed, incl. Amine oxidase, and TonB box, conserved site: F990_01119; F990_01118; F990_01117; F990_01116; F990_01115; F990_01114
Mixed, incl. Ketone catabolic process, and DNA N-glycosylase activity: F990_02127; F990_02128; F990_01730; F990_02847; F990_01299; F990_01298; F990_00230; F990_00229
Mixed, incl. Domain of unknown function DUF2147, and Patatin-like phospholipase: F990_00743; F990_00744; F990_00745; F990_00746; F990_02688; F990_02689; F990_02690; F990_02691; F990_02692; F990_02552; F990_02553; hflX; F990_02555; F990_02556; F990_02557; F990_02558; F990_01847; F990_01846; F990_03179; F990_01677; F990_01947; F990_01946; F990_01945; F990_01944; F990_00665; F990_00664; F990_00663; F990_00662; F990_00661; F990_00660; F990_03198; F990_03196; F990_03195; F990_03194; F990_00855; F990_02500; F990_02501; F990_02502; F990_02503; gltS; F990_02087; F990_02088; F990_00212; F990_00211
Mixed, incl. Domain of unknown function DUF2147, and Cell death: F990_00743; F990_00744; F990_00745; F990_00746; F990_02688; F990_02689; F990_02690; F990_02691; F990_02692; F990_02552; F990_02553; hflX; F990_02555; F990_02556; F990_02557; F990_02558; F990_01847; F990_01846; F990_03179; F990_01677; F990_01947; F990_01946; F990_01945; F990_01944; F990_00665; F990_00664; F990_00663; F990_00662; F990_00661; F990_00660; F990_00212; F990_00211
Mixed, incl. Cell death, and Domain of unknown function DUF2147: F990_02688; F990_02689; F990_02690; F990_02691; F990_02692; F990_02552; F990_02553; hflX; F990_02555; F990_02556; F990_02557; F990_02558
Mixed, incl. Gas transport, and Sodium:neurotransmitter symporter superfamily: F990_02688; F990_02689; F990_02690; F990_02691; F990_02692; F990_02552
Mixed, incl. rRNA (adenine) methyltransferase activity, and Tetratricopeptide repeats: F990_01234; F990_00760; F990_00761; F990_00762; F990_00765; rsmA; F990_00768; F990_00769; F990_00770; rlmN; F990_00774; F990_00775; hisS; F990_00778
Cell death, and GTP binding domain: F990_02553; hflX; F990_02555; F990_02556; F990_02557
Mixed, incl. Glycosyl transferase 4-like, and Ribosomal RNA adenine methyltransferase KsgA/Erm: F990_00765; rsmA; F990_00768; F990_00769; F990_00770
Mixed, incl. Domain of unknown function DUF2147, and Peptidase S49: F990_01847; F990_01846; F990_03179; F990_01677; F990_00665; F990_00664; F990_00663; F990_00662; F990_00661; F990_00660; F990_00212; F990_00211
Domain of unknown function DUF2147: F990_03179; F990_01677; F990_00664; F990_00663; F990_00662; F990_00661
Mixed, incl. Na+/H+ antiporter, NhaC-like, C-terminal, and Solute:sodium symporter activity: F990_03198; F990_03196; F990_03195; F990_03194; F990_00855; gltS; F990_02087; F990_02088
Mostly uncharacterized, incl. DsrEFH-like, and tRNA methyltransferase activity: F990_02030; F990_02033; F990_02590; F990_01385; F990_01386; F990_01387; F990_01388; F990_01391; F990_03467; F990_03466; F990_03465; F990_02764; sstT; F990_02766; F990_02767; F990_02768; F990_02801; trmA; F990_02803; F990_02202; mnmC; F990_02435; F990_02436; F990_02437; F990_02438; F990_02439; F990_01297; F990_01296; F990_01295; crcB; F990_01293; F990_00221; F990_00220; F990_00219; F990_00218; F990_00959; F990_00960
Mixed, incl. DsrEFH-like, and tRNA methyltransferase activity: F990_02030; F990_02033; F990_02590; F990_01385; F990_01386; F990_01387; F990_01388; F990_01391; F990_02801; trmA; F990_02803; F990_02202; mnmC; F990_02435; F990_02436; F990_02437; F990_02438; F990_02439; F990_00959; F990_00960
Mixed, incl. DsrEFH-like, and (Uracil-5)-methyltransferase family: F990_02030; F990_02033; F990_02590; F990_01385; F990_01386; F990_01387; F990_01388; F990_01391; F990_02801; trmA; F990_02803; F990_02202; F990_00959; F990_00960
Mixed, incl. HTH-type transcriptional regulator YidZ, PBP2 domain, and Transporter-associated domain: F990_02030; F990_02033; F990_02590; F990_02202; F990_00959; F990_00960
DsrEFH-like, and Sulfur relay system: F990_01385; F990_01386; F990_01387; F990_01388; F990_01391
Mixed, incl. PHP domain, and Septation: mnmC; F990_02435; F990_02436; F990_02437; F990_02438
Mixed, incl. Threonine transport, and Response to osmotic stress: F990_02764; sstT; F990_02766; F990_02767; F990_02768; F990_01297; F990_01296; F990_01295; crcB; F990_01293
Mixed, incl. Nitrogen regulatory PII-like, alpha/beta, and Inorganic anion transmembrane transport: F990_01297; F990_01296; F990_01295; crcB; F990_01293
Mixed, incl. Threonine transport, and Response to osmotic stress: F990_02764; sstT; F990_02766; F990_02767; F990_02768
Mostly uncharacterized, incl. Nucleus, and Lysine biosynthesis: F990_02307; kptA; F990_02043; F990_02044; F990_02045; F990_02046; F990_02047; F990_02054; F990_02055; F990_02056; F990_02057; F990_02058; F990_01752; F990_01751; F990_01750; F990_01748; F990_01747; F990_01746; F990_01939; F990_01938; F990_01937; F990_01934; F990_00494; F990_01803; F990_00834; F990_00240; F990_00239; lysA; dapF; F990_00236; F990_00235; F990_00234; xerC; F990_00879; F990_02411; F990_02410; F990_02409; F990_02408; F990_02407; F990_02406; F990_02404; F990_02403; F990_02401
Mostly uncharacterized, incl. Nucleus, and Lysine biosynthesis: F990_02307; kptA; F990_02043; F990_02044; F990_02045; F990_02046; F990_02047; F990_02054; F990_02055; F990_02056; F990_02057; F990_02058; F990_01939; F990_01938; F990_01937; F990_01934; F990_00494; F990_01803; F990_00834; F990_00240; F990_00239; lysA; dapF; F990_00236; F990_00235; F990_00234; xerC; F990_00879; F990_02411; F990_02410; F990_02409; F990_02408; F990_02407; F990_02406; F990_02404; F990_02403; F990_02401
Mostly uncharacterized, incl. Nucleus, and Lysine biosynthesis: F990_02307; kptA; F990_02054; F990_02055; F990_02056; F990_02057; F990_02058; F990_01939; F990_01938; F990_01937; F990_01934; F990_00494; F990_01803; F990_00834; F990_00240; F990_00239; lysA; dapF; F990_00236; F990_00235; F990_00234; xerC; F990_00879; F990_02411; F990_02410; F990_02409; F990_02408; F990_02407; F990_02406; F990_02404; F990_02403; F990_02401
Mostly uncharacterized, incl. Nucleus, and Macro domain-like: kptA; F990_02054; F990_02055; F990_02056; F990_02057; F990_02058; F990_01939; F990_01938; F990_01937; F990_01934; F990_00494; F990_01803; F990_00834; F990_00879; F990_02411; F990_02410; F990_02409; F990_02408; F990_02407; F990_02406; F990_02404; F990_02403; F990_02401
Mixed, incl. Nucleus, and Macro domain-like: kptA; F990_01939; F990_01938; F990_01937; F990_01934; F990_00494; F990_01803; F990_00834; F990_00879; F990_02411; F990_02410; F990_02409; F990_02408; F990_02407; F990_02406; F990_02404; F990_02403; F990_02401
Mixed, incl. Chromatin remodeling, and Photosynthesis - antenna proteins: F990_02410; F990_02409; F990_02408; F990_02407; F990_02406
Mixed, incl. Tetratricopeptide repeats, and External side of plasma membrane: F990_01234; rlmN; F990_00774; F990_00775; hisS; F990_00778
